5-phospho-alpha-D-ribose 1-diphosphate biosynthesis in Thalassobaculum litoreum DSM 18839

Class: Metabolic intermediate biosynthesis. Proteins placed by automatic annotation (unreviewed entries).

Sub-pathway: 5-phospho-alpha-D-ribose 1-diphosphate from D-ribose 5-phosphate (route I)
Step 1 of 1: ribose-phosphate diphosphokinase (EC 2.7.6.1). Genes: prs (SAMN05660686_01022, A0A8G2BF97)
  D-ribose 5-phosphate + ATP = 5-phospho-alpha-D-ribose 1-diphosphate + AMP + H(+) [RHEA:15609]

Sub-pathway: 5-phospho-alpha-D-ribose 1-diphosphate from D-ribose 5-phosphate (route II)
Step 3 of 3: ribose 1,5-bisphosphate phosphokinase (EC 2.7.4.23). Genes: phnN (SAMN05660686_00141, A0A8G2F161)
  alpha-D-ribose 1,5-bisphosphate + ATP = 5-phospho-alpha-D-ribose 1-diphosphate + ADP [RHEA:20109]

Not placed at a step:
Member: phosphopentomutase (EC 5.4.2.7). Genes: deoB (SAMN05660686_03335, A0A8G2BJQ2)
  2-deoxy-alpha-D-ribose 1-phosphate = 2-deoxy-D-ribose 5-phosphate [RHEA:27658]
  alpha-D-ribose 1-phosphate = D-ribose 5-phosphate [RHEA:18793]
